One subsystem of KBase model GCF_000328565.1, a genome-scale metabolic model of Mycobacterium sp. JS623: 36 reactions and 111 genes.
The model file names no subsystems; reactions are grouped by the subsystem or pathway that their identifiers have in BiGG, VMH, KEGG or MetaCyc, so a group may be only a fragment of its pathway.

1. Butyryl-[acyl-carrier protein]:malonyl-CoA C-acyltransferase(decarboxylating, oxoacyl- and enoyl-reducing and thioester-hydrolysing), EC 1.3.1.10
   NADPH + 2 H+ + But-2-enoyl-[acyl-carrier protein] => NADP + Butyryl-ACP  (cytosol)
   Genes: MYCSM_RS19310 and MYCSM_RS20075 and MYCSM_RS03490

2. butyryl-[acyl-carrier protein]:malonyl-[acyl-carrier-protein] C-acyltransferase (decarboxylating), EC 2.3.1.179, 2.3.1.180, 2.3.1.41
   Butyryl-ACP + Malonyl-acyl-carrierprotein- => CO2 + 3-Oxohexanoyl-[acp] + ACP  (cytosol)
   Genes: MYCSM_RS19165 and MYCSM_RS03555 and MYCSM_RS19160 and MYCSM_RS05090

3. (3R)-3-Hydroxyhexanoyl-[acyl-carrier-protein]:NADP+ oxidoreductase, EC 1.1.1.100, 2.3.1.85, 2.3.1.86
   NADP + D-3-Hydroxyhexanoyl-[acp] <=> NADPH + 3-Oxohexanoyl-[acp]  (cytosol)
   Genes: MYCSM_RS24700 and MYCSM_RS10000 and MYCSM_RS32675 and MYCSM_RS13970 and MYCSM_RS25960 and MYCSM_RS09475 and MYCSM_RS09215 and MYCSM_RS00965 and MYCSM_RS16945 and MYCSM_RS12670 and MYCSM_RS23915 and MYCSM_RS21825 and MYCSM_RS03765 and MYCSM_RS09015 and MYCSM_RS07635 and MYCSM_RS24620 and MYCSM_RS17055 and MYCSM_RS11525 and MYCSM_RS09825 and MYCSM_RS08600 and MYCSM_RS09700 and MYCSM_RS12665 and MYCSM_RS27380 and MYCSM_RS30415 and MYCSM_RS04720 and MYCSM_RS03925 and MYCSM_RS24360 and MYCSM_RS18405 and MYCSM_RS17095 and MYCSM_RS20115 and MYCSM_RS09100 and MYCSM_RS32705 and MYCSM_RS24975 and MYCSM_RS05290 and MYCSM_RS10085 and MYCSM_RS09990 and MYCSM_RS14310 and MYCSM_RS31965 and MYCSM_RS21640 and MYCSM_RS08060 and MYCSM_RS16115 and MYCSM_RS17080 and MYCSM_RS22405 and MYCSM_RS21930

4. [Acyl-carrier-protein] acetyltransferase
   CoA + H+ + hexadecanoyl-acp <=> Palmitoyl-CoA + ACP  (cytosol)
   Genes: MYCSM_RS26590 and MYCSM_RS19150 and MYCSM_RS26585

5. Malonyl-CoA:[acyl-carrier-protein] S-malonyltransferase, EC 2.3.1.39, 2.3.1.85, 2.3.1.86
   H+ + Malonyl-CoA + ACP <=> CoA + Malonyl-acyl-carrierprotein-  (cytosol)
   Genes: MYCSM_RS19150 and MYCSM_RS26590 and MYCSM_RS26585

6. hexanoyl-[acyl-carrier protein]:malonyl-[acyl-carrier-protein] C-acyltransferase (decarboxylating), EC 2.3.1.179, 2.3.1.180, 2.3.1.41
   H+ + Hexanoyl-ACP + Malonyl-acyl-carrierprotein- => CO2 + 3-oxooctanoyl-acp + ACP  (cytosol)
   Genes: MYCSM_RS05090 and MYCSM_RS19165 and MYCSM_RS19160 and MYCSM_RS03555

7. (3R)-3-Hydroxyoctanoyl-[acyl-carrier-protein]:NADP+ oxidoreductase, EC 1.1.1.100, 2.3.1.85, 2.3.1.86
   NADP + (R)-3-Hydroxyoctanoyl-[acyl-carrier protein] <=> NADPH + H+ + 3-oxooctanoyl-acp  (cytosol)
   Genes: MYCSM_RS24700 and MYCSM_RS10000 and MYCSM_RS32675 and MYCSM_RS13970 and MYCSM_RS25960 and MYCSM_RS09475 and MYCSM_RS09215 and MYCSM_RS00965 and MYCSM_RS16945 and MYCSM_RS12670 and MYCSM_RS23915 and MYCSM_RS21825 and MYCSM_RS03765 and MYCSM_RS09015 and MYCSM_RS07635 and MYCSM_RS17055 and MYCSM_RS24620 and MYCSM_RS11525 and MYCSM_RS08600 and MYCSM_RS09825 and MYCSM_RS09700 and MYCSM_RS30415 and MYCSM_RS27380 and MYCSM_RS12665 and MYCSM_RS04720 and MYCSM_RS24360 and MYCSM_RS03925 and MYCSM_RS18405 and MYCSM_RS17095 and MYCSM_RS20115 and MYCSM_RS09100 and MYCSM_RS32705 and MYCSM_RS24975 and MYCSM_RS05290 and MYCSM_RS09990 and MYCSM_RS10085 and MYCSM_RS14310 and MYCSM_RS31965 and MYCSM_RS21640 and MYCSM_RS16115 and MYCSM_RS08060 and MYCSM_RS17080 and MYCSM_RS22405 and MYCSM_RS21930

8. acetyl-CoA:[acyl-carrier-protein] S-acetyltransferase, EC 2.3.1.179, 2.3.1.180, 2.3.1.38
   Acetyl-CoA + ACP <=> CoA + Acetyl-ACP  (cytosol)
   Genes: MYCSM_RS05090 and MYCSM_RS19165 and MYCSM_RS03555 and MYCSM_RS19160

9. Acyl-[acyl-carrier-protein]:malonyl-[acyl-carrier-protein] C-acyltransferase (decarboxylating), EC 2.3.1.179, 2.3.1.180, 2.3.1.41
   Malonyl-acyl-carrierprotein- + Acetyl-ACP => CO2 + Acetoacetyl-ACP + ACP  (cytosol)
   Genes: MYCSM_RS19165 and MYCSM_RS03555 and MYCSM_RS19160 and MYCSM_RS05090

10. (3R)-3-Hydroxybutanoyl-[acyl-carrier protein]:NADP+ oxidoreductase, EC 1.1.1.100, 2.3.1.85, 2.3.1.86
   NADP + (R)-3-Hydroxybutanoyl-[acyl-carrier protein] <=> NADPH + Acetoacetyl-ACP  (cytosol)
   Genes: MYCSM_RS24700 and MYCSM_RS10000 and MYCSM_RS32675 and MYCSM_RS13970 and MYCSM_RS25960 and MYCSM_RS00965 and MYCSM_RS09475 and MYCSM_RS09215 and MYCSM_RS16945 and MYCSM_RS12670 and MYCSM_RS23915 and MYCSM_RS21825 and MYCSM_RS09015 and MYCSM_RS03765 and MYCSM_RS07635 and MYCSM_RS24620 and MYCSM_RS17055 and MYCSM_RS11525 and MYCSM_RS08600 and MYCSM_RS09825 and MYCSM_RS09700 and MYCSM_RS30415 and MYCSM_RS12665 and MYCSM_RS27380 and MYCSM_RS03925 and MYCSM_RS24360 and MYCSM_RS22405 and MYCSM_RS18405 and MYCSM_RS17095 and MYCSM_RS20115 and MYCSM_RS32705 and MYCSM_RS09100 and MYCSM_RS24975 and MYCSM_RS05290 and MYCSM_RS09990 and MYCSM_RS10085 and MYCSM_RS14310 and MYCSM_RS31965 and MYCSM_RS21640 and MYCSM_RS08060 and MYCSM_RS16115 and MYCSM_RS17080 and MYCSM_RS04720 and MYCSM_RS21930

11. Decanoyl-[acyl-carrier protein]:malonyl-[acyl-carrier-protein] C-acyltransferase (decarboxylating), EC 2.3.1.179, 2.3.1.180, 2.3.1.41
   Decanoyl-ACP + Malonyl-acyl-carrierprotein- => CO2 + 3-oxododecanoyl-acp + ACP  (cytosol)
   Genes: MYCSM_RS05090 and MYCSM_RS19165 and MYCSM_RS03555 and MYCSM_RS19160

12. (3R)-3-Hydroxydodecanoyl-[acyl-carrier-protein]:NADP+ oxidoreductase, EC 1.1.1.100, 2.3.1.85, 2.3.1.86
   NADP + D-3-Hydroxydodecanoyl-[acp] <=> NADPH + 3-oxododecanoyl-acp  (cytosol)
   Genes: MYCSM_RS24700 and MYCSM_RS10000 and MYCSM_RS32675 and MYCSM_RS13970 and MYCSM_RS25960 and MYCSM_RS09475 and MYCSM_RS09215 and MYCSM_RS00965 and MYCSM_RS16945 and MYCSM_RS12670 and MYCSM_RS23915 and MYCSM_RS21825 and MYCSM_RS03765 and MYCSM_RS09015 and MYCSM_RS07635 and MYCSM_RS17055 and MYCSM_RS24620 and MYCSM_RS11525 and MYCSM_RS09825 and MYCSM_RS08600 and MYCSM_RS09700 and MYCSM_RS30415 and MYCSM_RS27380 and MYCSM_RS12665 and MYCSM_RS04720 and MYCSM_RS24360 and MYCSM_RS03925 and MYCSM_RS18405 and MYCSM_RS17095 and MYCSM_RS20115 and MYCSM_RS09100 and MYCSM_RS32705 and MYCSM_RS24975 and MYCSM_RS05290 and MYCSM_RS10085 and MYCSM_RS09990 and MYCSM_RS14310 and MYCSM_RS31965 and MYCSM_RS21640 and MYCSM_RS16115 and MYCSM_RS08060 and MYCSM_RS17080 and MYCSM_RS22405 and MYCSM_RS21930

13. dodecanoyl-[acyl-carrier-protein]:malonyl-[acyl-carrier-protein] C-acyltransferase (decarboxylating), EC 2.3.1.179, 2.3.1.180, 2.3.1.41
   Dodecanoyl-ACP + Malonyl-acyl-carrierprotein- => CO2 + 3-oxotetradecanoyl-acp + ACP  (cytosol)
   Genes: MYCSM_RS05090 and MYCSM_RS19165 and MYCSM_RS19160 and MYCSM_RS03555

14. (3R)-3-Hydroxytetradecanoyl-[acyl-carrier-protein]:NADP+ oxidoreductase, EC 1.1.1.100, 2.3.1.85, 2.3.1.86
   NADP + HMA <=> NADPH + 3-oxotetradecanoyl-acp  (cytosol)
   Genes: MYCSM_RS24700 and MYCSM_RS10000 and MYCSM_RS32675 and MYCSM_RS13970 and MYCSM_RS25960 and MYCSM_RS09475 and MYCSM_RS09215 and MYCSM_RS00965 and MYCSM_RS16945 and MYCSM_RS12670 and MYCSM_RS23915 and MYCSM_RS21825 and MYCSM_RS03765 and MYCSM_RS09015 and MYCSM_RS07635 and MYCSM_RS24620 and MYCSM_RS17055 and MYCSM_RS11525 and MYCSM_RS08600 and MYCSM_RS09825 and MYCSM_RS09700 and MYCSM_RS12665 and MYCSM_RS27380 and MYCSM_RS30415 and MYCSM_RS04720 and MYCSM_RS03925 and MYCSM_RS24360 and MYCSM_RS18405 and MYCSM_RS17095 and MYCSM_RS20115 and MYCSM_RS09100 and MYCSM_RS32705 and MYCSM_RS24975 and MYCSM_RS05290 and MYCSM_RS09990 and MYCSM_RS10085 and MYCSM_RS14310 and MYCSM_RS31965 and MYCSM_RS21640 and MYCSM_RS08060 and MYCSM_RS16115 and MYCSM_RS17080 and MYCSM_RS22405 and MYCSM_RS21930

15. Tetradecanoyl-[acyl-carrier protein]:malonyl-[acyl-carrier-protein] C-acyltransferase (decarboxylating), EC 2.3.1.179, 2.3.1.180, 2.3.1.41
   Myristoyl-ACP + Malonyl-acyl-carrierprotein- => CO2 + 3-oxohexadecanoyl-acp + ACP  (cytosol)
   Genes: MYCSM_RS19165 and MYCSM_RS03555 and MYCSM_RS19160 and MYCSM_RS05090

16. (3R)-3-Hydroxypalmitoyl-[acyl-carrier-protein]:NADP+ oxidoreductase, EC 1.1.1.100, 2.3.1.85, 2.3.1.86
   NADP + R-3-hydroxypalmitoyl-acyl-carrierprotein- <=> NADPH + 3-oxohexadecanoyl-acp  (cytosol)
   Genes: MYCSM_RS24700 and MYCSM_RS10000 and MYCSM_RS32675 and MYCSM_RS13970 and MYCSM_RS25960 and MYCSM_RS09475 and MYCSM_RS09215 and MYCSM_RS00965 and MYCSM_RS16945 and MYCSM_RS12670 and MYCSM_RS23915 and MYCSM_RS21825 and MYCSM_RS03765 and MYCSM_RS09015 and MYCSM_RS07635 and MYCSM_RS24620 and MYCSM_RS17055 and MYCSM_RS11525 and MYCSM_RS08600 and MYCSM_RS09825 and MYCSM_RS09700 and MYCSM_RS12665 and MYCSM_RS27380 and MYCSM_RS30415 and MYCSM_RS04720 and MYCSM_RS03925 and MYCSM_RS24360 and MYCSM_RS18405 and MYCSM_RS17095 and MYCSM_RS20115 and MYCSM_RS09100 and MYCSM_RS32705 and MYCSM_RS24975 and MYCSM_RS05290 and MYCSM_RS09990 and MYCSM_RS10085 and MYCSM_RS14310 and MYCSM_RS31965 and MYCSM_RS21640 and MYCSM_RS08060 and MYCSM_RS16115 and MYCSM_RS17080 and MYCSM_RS22405 and MYCSM_RS21930

17. Octanoyl-[acyl-carrier protein]:malonyl-[acyl-carrier-protein] C-acyltransferase (decarboxylating), EC 2.3.1.179, 2.3.1.180, 2.3.1.41
   Octanoyl-ACP + Malonyl-acyl-carrierprotein- => CO2 + 3-oxodecanoyl-acp + ACP  (cytosol)
   Genes: MYCSM_RS05090 and MYCSM_RS19165 and MYCSM_RS03555 and MYCSM_RS19160

18. (3R)-3-Hydroxydecanoyl-[acyl-carrier-protein]:NADP+ oxidoreductase, EC 1.1.1.100, 2.3.1.85, 2.3.1.86
   NADP + (R)-3-Hydroxydecanoyl-[acyl-carrier protein] <=> NADPH + H+ + 3-oxodecanoyl-acp  (cytosol)
   Genes: MYCSM_RS24700 and MYCSM_RS10000 and MYCSM_RS32675 and MYCSM_RS13970 and MYCSM_RS25960 and MYCSM_RS00965 and MYCSM_RS09215 and MYCSM_RS09475 and MYCSM_RS16945 and MYCSM_RS12670 and MYCSM_RS23915 and MYCSM_RS21825 and MYCSM_RS09015 and MYCSM_RS03765 and MYCSM_RS07635 and MYCSM_RS17055 and MYCSM_RS24620 and MYCSM_RS11525 and MYCSM_RS08600 and MYCSM_RS09825 and MYCSM_RS09700 and MYCSM_RS12665 and MYCSM_RS30415 and MYCSM_RS27380 and MYCSM_RS24360 and MYCSM_RS03925 and MYCSM_RS22405 and MYCSM_RS18405 and MYCSM_RS17095 and MYCSM_RS20115 and MYCSM_RS32705 and MYCSM_RS09100 and MYCSM_RS24975 and MYCSM_RS05290 and MYCSM_RS09990 and MYCSM_RS10085 and MYCSM_RS14310 and MYCSM_RS31965 and MYCSM_RS21640 and MYCSM_RS16115 and MYCSM_RS08060 and MYCSM_RS17080 and MYCSM_RS04720 and MYCSM_RS21930

19. biotin-carboxyl-carrier-protein:carbon-dioxide ligase (ADP-forming), EC 6.3.4.14
   ATP + H2CO3 + Holo-[carboxylase] <=> ADP + Phosphate + H+ + Carboxybiotin-carboxyl-carrier protein  (cytosol)
   Genes: MYCSM_RS06400

20. Dodecanoyl-[acyl-carrier protein]:malonyl-CoA C-acyltransferase(decarboxylating, oxoacyl- and enoyl-reducing), EC 1.3.1.9, 2.3.1.86
   NADH + 2 H+ + (2E)-Dodecenoyl-[acp] => NAD + Dodecanoyl-ACP  (cytosol)
   Genes: MYCSM_RS13975

21. Tetradecanoyl-[acyl-carrier protein]:malonyl-CoA C-acyltransferase(decarboxylating, oxoacyl- and enoyl-reducing and thioester-hydrolysing), EC 1.3.1.10, 2.3.1.85
   NADPH + 2 H+ + (2E)-Tetradecenoyl-[acp] => NADP + Myristoyl-ACP  (cytosol)
   Genes: MYCSM_RS19310 and MYCSM_RS20075 and MYCSM_RS03490

22. Decanoyl-[acyl-carrier protein]:malonyl-CoA C-acyltransferase(decarboxylating, oxoacyl- and enoyl-reducing), EC 1.3.1.9, 2.3.1.86
   NADH + 2 H+ + (2E)-Decenoyl-[acp] => NAD + Decanoyl-ACP  (cytosol)
   Genes: MYCSM_RS13975

23. Decanoyl-[acyl-carrier protein]:malonyl-CoA C-acyltransferase(decarboxylating, oxoacyl- and enoyl-reducing and thioester-hydrolysing), EC 1.3.1.10, 2.3.1.85
   NADPH + 2 H+ + (2E)-Decenoyl-[acp] => NADP + Decanoyl-ACP  (cytosol)
   Genes: MYCSM_RS19310 and MYCSM_RS20075 and MYCSM_RS03490

24. Butyryl-[acyl-carrier protein]:malonyl-CoA C-acyltransferase(decarboxylating, oxoacyl- and enoyl-reducing), EC 1.3.1.9, 2.3.1.86
   NADH + 2 H+ + But-2-enoyl-[acyl-carrier protein] => NAD + Butyryl-ACP  (cytosol)
   Genes: MYCSM_RS13975

25. rxn07579, EC 1.3.1.-, 1.3.1.9
   NADH + H+ + (2E)-Octadecenoyl-[acp] <=> NAD + Stearoyl-[acyl-carrier protein]  (cytosol)
   Genes: MYCSM_RS13975

26. fatty-acid--CoA ligase (hexadecenoate), peroxisomal
   ATP + CoA + hexadecenoate => PPi + AMP + Hexadecenoyl-CoA  (cytosol)
   Genes: MYCSM_RS01300 and MYCSM_RS05910 and MYCSM_RS00890 and MYCSM_RS09390 and MYCSM_RS22585 and MYCSM_RS10035 and MYCSM_RS28370 and MYCSM_RS10030 and MYCSM_RS26140 and MYCSM_RS03260 and MYCSM_RS30970 and MYCSM_RS20520 and MYCSM_RS11200 and MYCSM_RS23630 and MYCSM_RS25005 and MYCSM_RS00795 and MYCSM_RS28100 and MYCSM_RS16835 and MYCSM_RS03025 and MYCSM_RS25985 and MYCSM_RS03210 and MYCSM_RS21380 and MYCSM_RS27725 and MYCSM_RS09575 and MYCSM_RS00730 and MYCSM_RS15250 and MYCSM_RS09585 and MYCSM_RS25975 and MYCSM_RS17540 and MYCSM_RS28240 and MYCSM_RS01685 and MYCSM_RS17565 and MYCSM_RS20090 and MYCSM_RS10105 and MYCSM_RS22150 and MYCSM_RS21370 and MYCSM_RS15245 and MYCSM_RS01030 and MYCSM_RS04130 and MYCSM_RS21080 and MYCSM_RS27735 and MYCSM_RS09685 and MYCSM_RS31990 and MYCSM_RS23565 and MYCSM_RS13065 and MYCSM_RS10175 and MYCSM_RS10025 and MYCSM_RS11480 and MYCSM_RS26485 and MYCSM_RS27700 and MYCSM_RS18700 and MYCSM_RS17385 and MYCSM_RS03495 and MYCSM_RS00420

27. Hexanoyl-[acyl-carrier protein]:oxoacyl- and enoyl-reducing and thioester-hydrolysing), EC 1.3.1.10, 1.3.1.39, 2.3.1.85
   NADPH + H+ + (2E)-Hexenoyl-[acp] => NADP + Hexanoyl-ACP  (cytosol)
   Genes: MYCSM_RS19310 and MYCSM_RS20075 and MYCSM_RS03490

28. Octanoyl-[acyl-carrier protein]:malonyl-CoA C-acyltransferase(decarboxylating, oxoacyl- and enoyl-reducing), EC 1.3.1.9, 2.3.1.86
   NADH + H+ + (2E)-Octenoyl-[acp] => NAD + Octanoyl-ACP  (cytosol)
   Genes: MYCSM_RS13975

29. Palmitate:CoA ligase (AMP-forming), EC 6.2.1.3
   ATP + CoA + Palmitate => PPi + AMP + H+ + Palmitoyl-CoA  (cytosol)
   Genes: MYCSM_RS01300 and MYCSM_RS05910 and MYCSM_RS00890 and MYCSM_RS22585 and MYCSM_RS09390 and MYCSM_RS10035 and MYCSM_RS28370 and MYCSM_RS10030 and MYCSM_RS26140 and MYCSM_RS03260 and MYCSM_RS30970 and MYCSM_RS20520 and MYCSM_RS11200 and MYCSM_RS23630 and MYCSM_RS25005 and MYCSM_RS00795 and MYCSM_RS28100 and MYCSM_RS16835 and MYCSM_RS03025 and MYCSM_RS25985 and MYCSM_RS03210 and MYCSM_RS27725 and MYCSM_RS21380 and MYCSM_RS00730 and MYCSM_RS17540 and MYCSM_RS15250 and MYCSM_RS09585 and MYCSM_RS25975 and MYCSM_RS09575 and MYCSM_RS17565 and MYCSM_RS28240 and MYCSM_RS01685 and MYCSM_RS20090 and MYCSM_RS10105 and MYCSM_RS21370 and MYCSM_RS22150 and MYCSM_RS15245 and MYCSM_RS01030 and MYCSM_RS04130 and MYCSM_RS21080 and MYCSM_RS27735 and MYCSM_RS09685 and MYCSM_RS31990 and MYCSM_RS23565 and MYCSM_RS13065 and MYCSM_RS10175 and MYCSM_RS10025 and MYCSM_RS11480 and MYCSM_RS26485 and MYCSM_RS27700 and MYCSM_RS18700 and MYCSM_RS17385 and MYCSM_RS03495 and MYCSM_RS00420

30. Hexadecanoyl-[acyl-carrier protein:malonyl-CoA C-acyltransferase(decarboxylating, oxoacyl- and enoyl-reducing and thioester-hydrolysing), EC 1.3.1.10, 2.3.1.85
   NADPH + H+ + (2E)-Hexadecenoyl-[acp] => NADP + hexadecanoyl-acp  (cytosol)
   Genes: MYCSM_RS19310 and MYCSM_RS20075 and MYCSM_RS03490

31. Acetyl-CoA:carbon-dioxide ligase (ADP-forming), EC 6.4.1.2
   ATP + Acetyl-CoA + H2CO3 <=> ADP + Phosphate + H+ + Malonyl-CoA  (cytosol)
   Genes: MYCSM_RS06850

32. Dodecanoyl-[acyl-carrier protein]: malonyl-CoA C-acyltransferase(decarboxylating, oxoacyl- and enoyl-reducing and thioester-hydrolysing), EC 1.3.1.10, 1.3.1.39, 2.3.1.85
   NADPH + 2 H+ + (2E)-Dodecenoyl-[acp] => NADP + Dodecanoyl-ACP  (cytosol)
   Genes: MYCSM_RS19310 and MYCSM_RS20075 and MYCSM_RS03490

33. Hexadecanoyl-[acyl-carrier protein]:malonyl-CoA C-acyltransferase(decarboxylating, oxoacyl- and enoyl-reducing), EC 1.3.1.9, 2.3.1.86
   NADH + H+ + (2E)-Hexadecenoyl-[acp] => NAD + hexadecanoyl-acp  (cytosol)
   Genes: MYCSM_RS13975

34. Tetradecanoyl-[acyl-carrier protein]:malonyl-CoA C-acyltransferase(decarboxylating, oxoacyl- and enoyl-reducing), EC 1.3.1.9, 2.3.1.86
   NADH + 2 H+ + (2E)-Tetradecenoyl-[acp] => NAD + Myristoyl-ACP  (cytosol)
   Genes: MYCSM_RS13975

35. Octanoyl-[acyl-carrier protein]:malonyl-CoA C-acyltransferase(decarboxylating, oxoacyl- and enoyl-reducing and thioester-hydrolysing), EC 1.3.1.10, 1.3.1.39, 2.3.1.85
   NADPH + H+ + (2E)-Octenoyl-[acp] => NADP + Octanoyl-ACP  (cytosol)
   Genes: MYCSM_RS19310 and MYCSM_RS20075 and MYCSM_RS03490

36. Hexanoyl-[acyl-carrier protein]:malonyl-CoA C-acyltransferase(decarboxylating, oxoacyl- and enoyl-reducing), EC 1.3.1.9, 2.3.1.86
   NADH + H+ + (2E)-Hexenoyl-[acp] => NAD + Hexanoyl-ACP  (cytosol)
   Genes: MYCSM_RS13975

Genes: MYCSM_RS19310, MYCSM_RS20075, MYCSM_RS03490, MYCSM_RS19165, MYCSM_RS03555, MYCSM_RS19160, MYCSM_RS05090, MYCSM_RS06400, MYCSM_RS13975, MYCSM_RS26590, MYCSM_RS19150, MYCSM_RS26585, MYCSM_RS24700, MYCSM_RS10000, MYCSM_RS32675, MYCSM_RS13970, MYCSM_RS25960, MYCSM_RS09475, MYCSM_RS09215, MYCSM_RS00965, MYCSM_RS16945, MYCSM_RS12670, MYCSM_RS23915, MYCSM_RS21825, MYCSM_RS03765, MYCSM_RS09015, MYCSM_RS07635, MYCSM_RS24620, MYCSM_RS17055, MYCSM_RS11525, MYCSM_RS08600, MYCSM_RS09825, MYCSM_RS09700, MYCSM_RS12665, MYCSM_RS27380, MYCSM_RS30415, MYCSM_RS04720, MYCSM_RS03925, MYCSM_RS24360, MYCSM_RS18405, MYCSM_RS17095, MYCSM_RS20115, MYCSM_RS09100, MYCSM_RS32705, MYCSM_RS24975, MYCSM_RS05290, MYCSM_RS09990, MYCSM_RS10085, MYCSM_RS14310, MYCSM_RS31965, MYCSM_RS21640, MYCSM_RS08060, MYCSM_RS16115, MYCSM_RS17080, MYCSM_RS22405, MYCSM_RS21930, MYCSM_RS01300, MYCSM_RS05910, MYCSM_RS00890, MYCSM_RS09390, MYCSM_RS22585, MYCSM_RS10035, MYCSM_RS28370, MYCSM_RS10030, MYCSM_RS26140, MYCSM_RS03260, MYCSM_RS30970, MYCSM_RS20520, MYCSM_RS11200, MYCSM_RS23630, MYCSM_RS25005, MYCSM_RS00795, MYCSM_RS28100, MYCSM_RS16835, MYCSM_RS03025, MYCSM_RS25985, MYCSM_RS03210, MYCSM_RS21380, MYCSM_RS27725, MYCSM_RS09575, MYCSM_RS00730, MYCSM_RS15250, MYCSM_RS09585, MYCSM_RS25975, MYCSM_RS17540, MYCSM_RS28240, MYCSM_RS01685, MYCSM_RS17565, MYCSM_RS20090, MYCSM_RS10105, MYCSM_RS22150, MYCSM_RS21370, MYCSM_RS15245, MYCSM_RS01030, MYCSM_RS04130, MYCSM_RS21080, MYCSM_RS27735, MYCSM_RS09685, MYCSM_RS31990, MYCSM_RS23565, MYCSM_RS13065, MYCSM_RS10175, MYCSM_RS10025, MYCSM_RS11480, MYCSM_RS26485, MYCSM_RS27700, MYCSM_RS18700, MYCSM_RS17385, MYCSM_RS03495, MYCSM_RS00420, MYCSM_RS06850

Subsystem: Fatty acid biosynthesis